Galactose metabolism in Propionibacterium acidifaciens F0233

Class: Carbohydrate metabolism. Proteins placed by automatic annotation (unreviewed entries).

Member: UDP-glucose 4-epimerase (EC 5.1.3.2). Genes: galE (HMPREF0682_2666, U2RKR5)
  UDP-alpha-D-glucose = UDP-alpha-D-galactose [RHEA:22168]
